# Pyruvate metabolism - Streptomyces griseoaurantiacus
KEGG pathway sgrs00620
Organism: Streptomyces griseoaurantiacus (Prokaryotes > Bacteria > Actinomycetota > Streptomyces)
Genes are placed on KEGG's reference pathway by orthology. The organism may not use every step.
Only part of this genome's gene assignments is listed here.
Class: Metabolism > Carbohydrate metabolism

Pyruvate oxidation, pyruvate => acetyl-CoA (module M00307, complete in this genome)
(1) Pyruvate + Thiamin diphosphate => 2-(alpha-Hydroxyethyl)thiamine diphosphate. Pyruvate + Thiamin diphosphate <=> 2-(alpha-Hydroxyethyl)thiamine diphosphate + CO2 (R00014, EC 1.2.4.1). Catalysed by pyruvate dehydrogenase E1 component: aceE (V9K83_23125), aceE (V9K83_24020).
(2) 2-(alpha-Hydroxyethyl)thiamine diphosphate + Enzyme N6-(lipoyl)lysine <=> [Dihydrolipoyllysine-residue acetyltransferase] S-acetyldihydrolipoyllysine + Thiamin diphosphate (R03270, EC 1.2.4.1). Catalysed by pyruvate dehydrogenase E1 component: aceE.
(3) [Dihydrolipoyllysine-residue acetyltransferase] S-acetyldihydrolipoyllysine <=> Acetyl-CoA + Enzyme N6-(dihydrolipoyl)lysine. Acetyl-CoA + Enzyme N6-(dihydrolipoyl)lysine <=> CoA + [Dihydrolipoyllysine-residue acetyltransferase] S-acetyldihydrolipoyllysine (R02569, EC 2.3.1.12). Catalysed by pyruvate dehydrogenase E2 component (dihydrolipoyllysine-residue acetyltransferase): sucB (V9K83_24030).
  Alternative to steps 1-3: Pyruvate => Acetyl-CoA. Pyruvate + CoA + NAD+ <=> Acetyl-CoA + CO2 + NADH + H+ (R00209, EC 1.2.1.104). Catalysed by pyruvate dehydrogenase E1 component: aceE; dihydrolipoyl dehydrogenase: lpdA (V9K83_24035); pyruvate dehydrogenase E2 component (dihydrolipoyllysine-residue acetyltransferase): sucB.
(4) Enzyme N6-(dihydrolipoyl)lysine <=> Enzyme N6-(lipoyl)lysine. Enzyme N6-(dihydrolipoyl)lysine + NAD+ <=> Enzyme N6-(lipoyl)lysine + NADH + H+ (R07618, EC 1.8.1.4). Catalysed by dihydrolipoyl dehydrogenase: lpdA.

C4-dicarboxylic acid cycle, NADP - malic enzyme type (module M00172, partly present)
(1) Phosphoenolpyruvate => Oxaloacetate. Orthophosphate + Oxaloacetate <=> H2O + Phosphoenolpyruvate + CO2 (R00345, EC 4.1.1.31). Catalysed by phosphoenolpyruvate carboxylase: ppc (V9K83_19555).
(2) Oxaloacetate <=> (S)-Malate. Reaction R00343.
(3) (S)-Malate <=> Pyruvate + CO2. Reaction R00216.
(4) Pyruvate <=> Phosphoenolpyruvate. ATP + Pyruvate + Orthophosphate <=> AMP + Phosphoenolpyruvate + Diphosphate (R00206, EC 2.7.9.1). Catalysed by pyruvate, orthophosphate dikinase: ppdK (V9K83_03550), ppdK (V9K83_22670).

Further reactions
  Acetyl-CoA <=> Acetyl phosphate. Acetyl-CoA + Orthophosphate <=> CoA + Acetyl phosphate (R00230, EC 2.3.1.8). Catalysed by phosphate acetyltransferase: pta (V9K83_09565).
  Phosphoenolpyruvate => Pyruvate. ATP + Pyruvate <=> ADP + Phosphoenolpyruvate (R00200, EC 2.7.1.40). Catalysed by pyruvate kinase: pyk (V9K83_09575), pyk (V9K83_24850).
  Acetyl-CoA + Formate <=> Pyruvate. Acetyl-CoA + Formate <=> CoA + Pyruvate (R00212, EC 2.3.1.54). Catalysed by formate C-acetyltransferase: pflB (V9K83_03540).
  Acetyl-CoA => (S)-Malate. (S)-Malate + CoA <=> Acetyl-CoA + H2O + Glyoxylate (R00472, EC 2.3.3.9). Catalysed by malate synthase: aceB (V9K83_06040).
  Acetyl-CoA => alpha-Isopropylmalate. alpha-Isopropylmalate + CoA <=> Acetyl-CoA + 3-Methyl-2-oxobutanoic acid + H2O (R01213, EC 2.3.3.13). Catalysed by 2-isopropylmalate synthase: cimA (V9K83_08950), leuA (V9K83_09300), leuA (V9K83_22515).
  Phosphoenolpyruvate => Pyruvate. Nucleoside triphosphate + Pyruvate <=> NDP + Phosphoenolpyruvate (R02320, EC 2.7.1.40). Catalysed by pyruvate kinase: pyk.
  Acetaldehyde <=> Acetyl-CoA. Acetaldehyde + CoA + NAD+ <=> Acetyl-CoA + NADH + H+ (R00228, EC 1.2.1.10). Catalysed by acetaldehyde dehydrogenase / alcohol dehydrogenase: adhE (V9K83_03565); acetaldehyde dehydrogenase: V9K83_03320.
  Acetaldehyde <=> Acetate. Acetaldehyde + NAD+ + H2O <=> Acetate + NADH + H+ (R00710, EC 1.2.1.3). Catalysed by aldehyde dehydrogenase (NAD+): V9K83_04135, V9K83_12170.
  Ethanol <=> Acetaldehyde. Ethanol + NAD+ <=> Acetaldehyde + NADH + H+ (R00754, EC 1.1.1.1). Catalysed by alcohol dehydrogenase: V9K83_00500; acetaldehyde dehydrogenase / alcohol dehydrogenase: adhE.

Modules complete in this genome
  Phosphate acetyltransferase-acetate kinase pathway, acetyl-CoA => acetate (M00579)
  Pyruvate oxidation, pyruvate => acetyl-CoA (M00307)
